Pentose and glucuronate interconversions - Lacinutrix neustonica
KEGG pathway lnu00040
Organism: Lacinutrix neustonica (Prokaryotes > Bacteria > Bacteroidota > Lacinutrix)
Projected from a reference pathway through KEGG orthologs, so not all of it need apply to this organism.
Class: Metabolism > Carbohydrate metabolism

Reactions
UDP-glucose <=> UDP-glucuronate. UDP-glucose + H2O + 2 NAD+ <=> UDP-glucuronate + 2 NADH + 2 H+ (R00286, EC 1.1.1.22). Catalysed by UDPglucose 6-dehydrogenase: N7U66_13050.
D-Ribulose 5-phosphate <=> D-Xylulose 5-phosphate (R01529, EC 5.1.3.1). Catalysed by ribulose-phosphate 3-epimerase: rpe (N7U66_15660).
